Vibrio metschnikovii 20CO01TI02
===============================

Carbohydrate-active enzymes of this genome, by CAZy family (locus or protein name [GenBank protein]).
Taxonomy ID: 28172
Lineage: cellular organisms; Bacteria; Pseudomonadati; Pseudomonadota; Gammaproteobacteria; Vibrionales; Vibrionaceae; Vibrio
Glycoside Hydrolases (GH) in 35 proteins; GlycosylTransferases (GT) in 22 proteins; Carbohydrate Esterases (CE) in 2 proteins; Auxiliary Activitys (AA) in 1 proteins; Carbohydrate-Binding Modules (CBM) in 14 proteins

GH1
  MRO13_08550 [XAG10228.1]
GH2
  MRO13_16890 [XAG12645.1]
GH3
  MRO13_02990 (NagZ) [XAG11679.1]
GH4
  MRO13_12805 [XAG10958.1]
GH13
  MRO13_14885 [XAG13036.1]
  MRO13_08565 [XAG10231.1]
  MRO13_08655 [XAG10248.1]
  MRO13_14355 [XAG12943.1]
  MRO13_09875 (TreC) [XAG10469.1]
GH13+CBM26+CBM26
  MRO13_18910 [XAG13444.1]
  MRO13_18710 [XAG13410.1]
GH18+CBM5
  MRO13_17970 [XAG12840.1]
GH20
  MRO13_02645 [XAG11619.1]
  MRO13_03515 [XAG11767.1]
GH23
  MRO13_11730 (MltC) [XAG10799.1]
  MRO13_10075 (MltF) [XAG10505.1]
  MRO13_03035 [XAG12431.1]
GH23+CBM50+CBM50+CBM50
  MRO13_03435 [XAG11752.1]
GH32
  MRO13_08530 [XAG10224.1]
GH36
  MRO13_16885 [XAG12644.1]
GH73
  MRO13_03625 (FlgJ) [XAG11788.1]
GH77
  MRO13_18000 (MalQ) [XAG12845.1]
GH94
  MRO13_02640 [XAG11618.1]
GH102
  MRO13_10750 (MltA) [XAG10623.1]
GH103
  MRO13_04565 [XAG11949.1]
GHnc
  MRO13_07240 [XAG12465.1]
  MRO13_05695 [XAG12150.1]
  MRO13_18805 [XAG13428.1]
  MRO13_09060 (MltG) [XAG10321.1]
  MRO13_09810 [XAG10460.1]
GT1
  MRO13_02120 [XAG11527.1]
GT2
  MRO13_13280 [XAG11042.1]
  MRO13_13080 [XAG11005.1]
GT4
  MRO13_13090 [XAG11007.1]
  MRO13_13235 [XAG11033.1]
  MRO13_13290 [XAG11044.1]
  MRO13_13070 [XAG11003.1]
  MRO13_13285 [XAG11043.1]
  MRO13_13095 [XAG11008.1]
GT5
  MRO13_06240 (GlgA) [XAG12455.1]
GT9
  MRO13_13275 [XAG11041.1]
  MRO13_13255 (WaaF) [XAG11037.1]
GT19
  MRO13_03385 (LpxB) [XAG11742.1]
GT28
  MRO13_11080 (MurG) [XAG10685.1]
GT30
  MRO13_13260 (WaaA) [XAG11038.1]
GT35
  MRO13_18005 [XAG12846.1]
GT51
  MRO13_01400 [XAG11393.1]
  MRO13_02525 (MrcB) [XAG12419.1]
GT119
  MRO13_09805 (RodA) [XAG10459.1]
  MRO13_11085 (FtsW) [XAG10686.1]
GT121
  MRO13_13225 (fragment) [XAG11031.1]
GT122
  MRO13_13085 [XAG11006.1]
CE9
  MRO13_09590 (NagA) [XAG10421.1]
CE11
  MRO13_11055 (LpxC) [XAG10680.1]
AA10+CBM5
  MRO13_14225 [XAG12917.1]
CBM5+GH18
  MRO13_17290 [XAG12720.1]
CBM34+GH13
  MRO13_08570 (MalZ) [XAG10232.1]
CBM48+GH13
  MRO13_01090 (PulA) [XAG11333.1]
  MRO13_17930 (GlgX) [XAG12832.1]
  MRO13_17990 (GlgB) [XAG13314.1]
CBM50
  MRO13_14715 [XAG13010.1]
  MRO13_13885 [XAG11145.1]
  MRO13_11380 (NlpD) [XAG10734.1]
CBM50+CBM50+CBM50
  MRO13_12270 [XAG10883.1]